Cysteine and methionine metabolism - Chryseobacterium nepalense
KEGG pathway cnp00270
Organism: Chryseobacterium nepalense (Prokaryotes > Bacteria > Bacteroidota > Chryseobacterium)
Derived from the reference map by orthology, which does not show that the pathway is active here.
Class: Metabolism > Amino acid metabolism

Cysteine and methionine are sulfur-containing amino acids. Cysteine is synthesized from serine through different pathways in different organism groups. In bacteria and plants, cysteine is converted from serine (via acetylserine) by transfer of hydrogen sulfide. In animals, methionine-derived homocysteine is used as sulfur source and its condensation product with serine (cystathionine) is converted to cysteine. Cysteine is metabolized to pyruvate in multiple routes. Methionine is an essential amino acid, which animals cannot synthesize. In bacteria and plants, methionine is synthesized from aspartate. S-Adenosylmethionine (SAM), synthesized from methionine and ATP, is a methyl group donor in many important transfer reactions including DNA methylation for regulation of gene expression. SAM may also be used to regenerate methionine in the methionine salvage pathway.

Methionine degradation (module M00035, complete in this genome)
1. L-Methionine => S-Adenosyl-L-methionine. Orthophosphate + Diphosphate + S-Adenosyl-L-methionine <=> ATP + L-Methionine + H2O (R00177, EC 2.5.1.6). Catalysed by S-adenosylmethionine synthetase: metK (M0D58_09890).
2. S-Adenosyl-L-methionine => S-Adenosyl-L-homocysteine. S-Adenosyl-L-methionine + DNA cytosine <=> S-Adenosyl-L-homocysteine + 5-Methylcytosine in DNA (R04858, EC 2.1.1.37). Catalysed by DNA (cytosine-5)-methyltransferase 1: M0D58_05880.
3. S-Adenosyl-L-homocysteine => L-Homocysteine. S-Adenosyl-L-homocysteine + H2O <=> Adenosine + L-Homocysteine (R00192, EC 3.13.2.1). Catalysed by adenosylhomocysteinase: ahcY (M0D58_06085).
4. L-Serine + L-Homocysteine => L-Cystathionine. L-Serine + L-Homocysteine <=> L-Cystathionine + H2O (R01290, EC 4.2.1.22). Catalysed by cystathionine beta-synthase: M0D58_03245, M0D58_16165.

Further reactions
  S-Adenosyl-L-methionine => S-Adenosylmethioninamine. S-Adenosyl-L-methionine + H+ <=> S-Adenosylmethioninamine + CO2 (R00178, EC 4.1.1.50). Catalysed by S-adenosylmethionine decarboxylase: M0D58_13355.
  S-Adenosylmethioninamine => 5'-Methylthioadenosine. S-Adenosylmethioninamine + Putrescine <=> 5'-Methylthioadenosine + Spermidine (R01920, EC 2.5.1.16). Catalysed by spermidine synthase: M0D58_13375.
  5'-Methylthioadenosine => 5-Methylthio-D-ribose. 5'-Methylthioadenosine + H2O <=> Adenine + 5-Methylthio-D-ribose (R01401, EC 3.2.2.9). Catalysed by adenosylhomocysteine nucleosidase: M0D58_03205.
  L-Aspartate => 4-Phospho-L-aspartate. ATP + L-Aspartate <=> ADP + 4-Phospho-L-aspartate (R00480, EC 2.7.2.4). Catalysed by aspartate kinase: M0D58_16210.
  4-Phospho-L-aspartate => L-Aspartate 4-semialdehyde. L-Aspartate 4-semialdehyde + Orthophosphate + NADP+ <=> 4-Phospho-L-aspartate + NADPH + H+ (R02291, EC 1.2.1.11). Catalysed by aspartate-semialdehyde dehydrogenase: M0D58_12500.
  L-Homocysteine => L-Methionine. 5-Methyltetrahydrofolate + L-Homocysteine <=> Tetrahydrofolate + L-Methionine (R00946, EC 2.1.1.13). Catalysed by 5-methyltetrahydrofolate--homocysteine methyltransferase: metH (M0D58_13540), M0D58_13530.
  S-Adenosyl-L-homocysteine => S-Ribosyl-L-homocysteine. S-Adenosyl-L-homocysteine + H2O <=> S-Ribosyl-L-homocysteine + Adenine (R00194, EC 3.2.2.9). Catalysed by adenosylhomocysteine nucleosidase: M0D58_03205.
  L-Cystathionine <=> L-Cysteine. L-Cystathionine + H2O <=> L-Cysteine + Ammonia + 2-Oxobutanoate (R01001, EC 4.4.1.1). Catalysed by cystathionine gamma-lyase: M0D58_15940.
  L-Serine <=> O-Acetyl-L-serine. L-Serine + Acetyl-CoA <=> O-Acetyl-L-serine + CoA (R00586, EC 2.3.1.30). Catalysed by serine O-acetyltransferase: M0D58_12665.
  L-Methionine => Methanethiol. L-Methionine + H2O <=> Methanethiol + Ammonia + 2-Oxobutanoate (R00654, EC 4.4.1.11). Catalysed by methionine-gamma-lyase: M0D58_16985.
  2-Oxobutanoate <=> (S)-2-Aminobutanoate. (S)-2-Aminobutanoate + 2-Oxoglutarate <=> 2-Oxobutanoate + L-Glutamate (R10991, EC 2.6.1.42). Catalysed by branched-chain amino acid aminotransferase: M0D58_01810.
  O-Succinyl-L-homoserine => L-Homocysteine. O-Succinyl-L-homoserine + Hydrogen sulfide <=> L-Homocysteine + Succinate (R01288, EC 2.5.1.-). Catalysed by O-succinylhomoserine sulfhydrylase: M0D58_13525.
  L-Cysteine <=> Pyruvate. L-Cysteine + H2O <=> Hydrogen sulfide + Pyruvate + Ammonia (R00782, EC 4.4.1.1). Catalysed by cystathionine gamma-lyase: M0D58_15940.
  3-Sulfino-L-alanine => 3-Sulfinylpyruvate. 3-Sulfino-L-alanine + 2-Oxoglutarate <=> 3-Sulfinylpyruvate + L-Glutamate (R02619, EC 2.6.1.1). Catalysed by aspartate aminotransferase: M0D58_01925, M0D58_03325, M0D58_14895.
  Mercaptopyruvate => Pyruvate. Mercaptopyruvate + Thioredoxin <=> Hydrogen sulfide + Pyruvate + Thioredoxin disulfide (R03105, EC 2.8.1.2). Catalysed by thiosulfate/3-mercaptopyruvate sulfurtransferase: M0D58_10760.
  L-Cysteine <=> Mercaptopyruvate. L-Cysteine + 2-Oxoglutarate <=> Mercaptopyruvate + Glutamate (R00896, EC 2.6.1.1). Catalysed by aspartate aminotransferase: M0D58_01925, M0D58_03325, M0D58_14895.
  L-Cysteate <=> 3-Sulfopyruvate. L-Cysteate + 2-Oxoglutarate <=> 3-Sulfopyruvate + L-Glutamate (R02433, EC 2.6.1.1). Catalysed by aspartate aminotransferase: M0D58_01925, M0D58_03325, M0D58_14895.
  L-Cystine => Thiocysteine. L-Cystine + H2O <=> Pyruvate + Ammonia + Thiocysteine (R02408, EC 4.4.1.1). Catalysed by cystathionine gamma-lyase: M0D58_15940.
  L-Serine => Dehydroalanine. L-Serine <=> Dehydroalanine + H2O (R00590, EC 4.3.1.17). Catalysed by L-serine dehydratase: M0D58_17195.
  O-Phospho-L-serine <=> 3-Phosphonooxypyruvate. O-Phospho-L-serine + 2-Oxoglutarate <=> 3-Phosphonooxypyruvate + L-Glutamate (R04173, EC 2.6.1.52). Catalysed by phosphoserine aminotransferase: serC (M0D58_01880).
  3-Phosphonooxypyruvate <=> 3-Phospho-D-glycerate. 3-Phospho-D-glycerate + NAD+ <=> 3-Phosphonooxypyruvate + NADH + H+ (R01513, EC 1.1.1.95). Catalysed by D-3-phosphoglycerate dehydrogenase / 2-oxoglutarate reductase: M0D58_01875, M0D58_09940, M0D58_18040.
  1-Aminocyclopropane-1-carboxylate => 2-Oxobutanoate. 1-Aminocyclopropane-1-carboxylate + H2O <=> 2-Oxobutanoate + Ammonia (R00997, EC 3.5.99.7). Catalysed by 1-aminocyclopropane-1-carboxylate deaminase: M0D58_16030.
  L-Methionine S-oxide => L-Methionine. L-Methionine + Thioredoxin disulfide + H2O <=> L-Methionine S-oxide + Thioredoxin (R02025, EC 1.8.4.14). Catalysed by L-methionine (R)-S-oxide reductase: M0D58_16925.
  (2R)-3-Sulfolactate <=> 3-Sulfopyruvate. (2R)-3-Sulfolactate + NAD+ <=> 3-Sulfopyruvate + NADH + H+ (R07136, EC 1.1.1.37). Catalysed by malate dehydrogenase: M0D58_15840.

Compounds on the reference map, across all species
S-Adenosyl-L-methionine; S-Adenosyl-L-homocysteine; Pyruvate; L-Alanine; L-Aspartate; Glutathione; Sulfate; L-Serine; L-Methionine; Sulfite; L-Cysteine; 2-Oxobutanoate; L-Homocysteine; 5'-Methylthioadenosine; 3-Phospho-D-glycerate; L-Homoserine; Hydrogen sulfide; Methanethiol; L-Aspartate 4-semialdehyde; L-Cystine; L-Cysteate; 3-Sulfino-L-alanine; D-Cysteine; Mercaptopyruvate; O-Acetyl-L-serine; O-Phospho-L-serine; O-Acetyl-L-homoserine; O-Succinyl-L-homoserine; S-Adenosylmethioninamine; 4-Methylthio-2-oxobutanoic acid; 1-Aminocyclopropane-1-carboxylate; L-Homocystine; Thiocysteine; Dehydroalanine; L-Cystathionine; (S)-2-Aminobutanoate; L-Methionine S-oxide; 4-Phospho-L-aspartate; 5-Methylthio-D-ribose; N-Formylmethionine; 3-Phosphonooxypyruvate; S-Inosyl-L-homocysteine; S-Ribosyl-L-homocysteine; S-Methyl-5-thio-D-ribose 1-phosphate; S-Methyl-5-thio-D-ribulose 1-phosphate; Nicotianamine; Aminoacyl-L-methionine; S-Glutathionyl-L-cysteine; 3-Sulfinylpyruvate; 3-Sulfopyruvate; 3-Mercaptolactate; S-Sulfo-L-cysteine; Ethylene; 3-(Methylthio)propanoate; Sulfur dioxide; 1-Deoxy-D-xylulose 5-phosphate; HSO3-; (S)-3-Sulfolactate; (2R)-3-Sulfolactate; 1,2-Dihydroxy-5-(methylthio)pent-1-en-3-one; 2,3-Diketo-5-methylthiopentyl-1-phosphate; 2-Hydroxy-3-keto-5-methylthiopentenyl-1-phosphate; N-Acyl-L-homoserine lactone; 5'-S-Methyl-5'-thioinosine; gamma-L-Glutamyl-L-2-aminobutyrate; Ophthalmate; S-Methyl-1-thio-D-xylulose 5-phosphate

Modules complete in this genome
  Methionine degradation (M00035)
  Cysteine biosynthesis, homocysteine + serine => cysteine (M00338)

Related pathways
  Glycolysis / Gluconeogenesis; Alanine, aspartate and glutamate metabolism; Glycine, serine and threonine metabolism; Valine, leucine and isoleucine biosynthesis; Taurine and hypotaurine metabolism; Glutathione metabolism; Pyruvate metabolism; Propanoate metabolism; Pantothenate and CoA biosynthesis; Terpenoid backbone biosynthesis; Sulfur metabolism
